Organism: Trichoderma reesei QM6a. Proteins placed by automatic annotation (unreviewed entries).

Sub-pathway: (R)-pantoate from 3-methyl-2-oxobutanoate
Step 1 of 2: 3-methyl-2-oxobutanoate hydroxymethyltransferase (EC 2.1.2.11). Genes: TRIREDRAFT_50159 (G0RQ21)
  (6R)-5,10-methylene-5,6,7,8-tetrahydrofolate + 3-methyl-2-oxobutanoate + H2O = 2-dehydropantoate + (6S)-5,6,7,8-tetrahydrofolate [RHEA:11824]

Sub-pathway: (R)-pantothenate from (R)-pantoate and beta-alanine
Step 1 of 1: pantoate--beta-alanine ligase (AMP-forming) (EC 6.3.2.1). Genes: TRIREDRAFT_74080 (G0R8I4)
  (R)-pantoate + beta-alanine + ATP = (R)-pantothenate + AMP + diphosphate + H(+) [RHEA:10912]

Pathway: (R)-pantothenate biosynthesis (cofactor biosynthesis) in Trichoderma reesei QM6a.
